# Lipid metabolism > lipid degradation > fatty acid degradation > glyoxylate cycle > isocitrate lyase

Organism: Quercus lobata
Source: MapMan bin assignment (PLAZA 5.0)

Genes assigned to this bin (2):
- QL08p033580
- LOC115957859 (isocitrate lyase-like)

Identifier: 5.7.3.6.3
Parent bin: Lipid metabolism > lipid degradation > fatty acid degradation > glyoxylate cycle
